Protein biosynthesis > translation initiation > Pre-Initiation Complex (PIC) module > eIF2 Met-tRNA binding factor activity > eIF2-alpha kinase co-activator (ILITHYIA/GCN1)
Daucus carota, MapMan bin assignment (PLAZA 5.0)

Identifier: 17.4.1.2.6
Parent bin: Protein biosynthesis > translation initiation > Pre-Initiation Complex (PIC) module > eIF2 Met-tRNA binding factor activity

Genes assigned to this bin (1):
- DCAR_029994
